# Phenylalanine metabolism - Cytobacillus oceanisediminis
KEGG pathway bon00360
Organism: Cytobacillus oceanisediminis (Prokaryotes > Bacteria > Bacilli > Cytobacillus)
Genes are placed on KEGG's reference pathway by orthology. The organism may not use every step.
Class: Metabolism > Amino acid metabolism

## Phenylacetate degradation, phenylaxetate => acetyl-CoA/succinyl-CoA (module M00878, partly present)
(1) Phenylacetic acid => Phenylacetyl-CoA. ATP + Phenylacetic acid + CoA <=> AMP + Diphosphate + Phenylacetyl-CoA (R02539, EC 6.2.1.30). Catalysed by phenylacetate-CoA ligase: A361_12025.
(2) Phenylacetyl-CoA => 2-(1,2-Epoxy-1,2-dihydrophenyl)acetyl-CoA. Phenylacetyl-CoA + Oxygen + NADPH + H+ <=> 2-(1,2-Epoxy-1,2-dihydrophenyl)acetyl-CoA + H2O + NADP+ (R09838, EC 1.14.13.149). Catalysed by ring-1,2-phenylacetyl-CoA epoxidase subunit PaaA: paaA (A361_12030); ring-1,2-phenylacetyl-CoA epoxidase subunit PaaB: A361_12035; ring-1,2-phenylacetyl-CoA epoxidase subunit PaaC: A361_12040; ring-1,2-phenylacetyl-CoA epoxidase subunit PaaD: A361_12045.
(3) 2-(1,2-Epoxy-1,2-dihydrophenyl)acetyl-CoA <=> 2-Oxepin-2(3H)-ylideneacetyl-CoA (R09837, EC 5.3.3.18). Catalysed by 2-(1,2-epoxy-1,2-dihydrophenyl)acetyl-CoA isomerase: A361_12060.
(4) 2-Oxepin-2(3H)-ylideneacetyl-CoA => 3-Oxo-5,6-dehydrosuberyl-CoA semialdehyde. Reaction R09836. No gene is listed for this step.
(5) 3-Oxo-5,6-dehydrosuberyl-CoA semialdehyde => 3-Oxo-5,6-dehydrosuberyl-CoA. Reaction R09820. No gene is listed for this step.
(6) 3-Oxo-5,6-dehydrosuberyl-CoA => 5-Carboxy-2-pentenoyl-CoA. 3-Oxo-5,6-dehydrosuberyl-CoA + CoA <=> 5-Carboxy-2-pentenoyl-CoA + Acetyl-CoA (R09839, EC 2.3.1.223). Catalysed by 2-(1,2-epoxy-1,2-dihydrophenyl)acetyl-CoA isomerase: A361_12060.
(7) 5-Carboxy-2-pentenoyl-CoA => (3S)-3-Hydroxyadipyl-CoA. 5-Carboxy-2-pentenoyl-CoA + H2O <=> (3S)-3-Hydroxyadipyl-CoA (R06942, EC 4.2.1.17). Catalysed by enoyl-CoA hydratase: A361_12055.
(8) (3S)-3-Hydroxyadipyl-CoA => 3-Oxoadipyl-CoA. (3S)-3-Hydroxyadipyl-CoA + NAD+ <=> 3-Oxoadipyl-CoA + NADH + H+ (R06941, EC 1.1.1.157). Catalysed by 3-hydroxybutyryl-CoA dehydrogenase: A361_12065, A361_13900, A361_14590, A361_25120, A361_26155.
(9) 3-Oxoadipyl-CoA => Succinyl-CoA. Reaction R00829. No gene is listed for this step.

## Further reactions
* Phenylpyruvate <=> L-Phenylalanine. L-Phenylalanine + 2-Oxoglutarate <=> Phenylpyruvate + L-Glutamate (R00694, EC 2.6.1.1, 2.6.1.9). Catalysed by aspartate aminotransferase: A361_19285; histidinol-phosphate aminotransferase: A361_12145, A361_19440.
* D-Phenylalanine => Phenylpyruvate. D-Phenylalanine + H2O + Quinone <=> Phenylpyruvate + Ammonia + Hydroquinone (R01374, EC 1.4.5.1). Catalysed by D-amino-acid dehydrogenase: A361_14490, A361_15840.
* Phenylpyruvate => 2-Hydroxyphenylacetate. Phenylpyruvate + Oxygen <=> 2-Hydroxyphenylacetate + CO2 (R01372, EC 1.13.11.27). Catalysed by 4-hydroxyphenylpyruvate dioxygenase: A361_12140.
* D-Phenylalanine <=> Phenylpyruvate. D-Phenylalanine + 2-Oxoglutarate <=> Phenylpyruvate + D-Glutamate (R01582, EC 2.6.1.21). Catalysed by D-alanine transaminase: A361_22615.
* L-Phenylalanine <=> Phenylpyruvate. L-Phenylalanine + H2O + NAD+ <=> Phenylpyruvate + Ammonia + NADH + H+ (R00688, EC 1.4.1.20). Catalysed by phenylalanine dehydrogenase: A361_12115.
* L-Phenylalanine => Phenylpyruvate. L-Phenylalanine + H2O + Oxygen <=> Phenylpyruvate + Ammonia + Hydrogen peroxide (R00689, EC 1.4.3.2). Catalysed by L-amino-acid oxidase: A361_16545, A361_17005.
* 2-Phenylacetamide => Phenylacetic acid. 2-Phenylacetamide + H2O <=> Phenylacetic acid + Ammonia (R02540, EC 3.5.1.4). Catalysed by amidase: A361_05205, A361_24555, A361_25305.
* L-Phenylalanine => L-Tyrosine. Tetrahydrobiopterin + L-Phenylalanine + Oxygen <=> Dihydrobiopterin + L-Tyrosine + H2O (R01795, EC 1.14.16.1). Catalysed by phenylalanine-4-hydroxylase: A361_02845.
